Glycogen biosynthesis in Parafilimonas terrae

Class: Glycan biosynthesis. Proteins placed by automatic annotation (unreviewed entries).

Member: starch synthase (EC 2.4.1.21). Genes: glgA (SAMN05444277_11224, A0A1I5YGN1)
  [(1->4)-alpha-D-glucosyl](n) + ADP-alpha-D-glucose = [(1->4)-alpha-D-glucosyl](n+1) + ADP + H(+) [RHEA:18189]
Other members. Genes: glgB (SAMN05444277_102176, A0A1I5TK75)
